Beta-alanine metabolism in Lachnospiraceae nov ERR1022431
Subsystem of AGORA2 Lachnospiraceae nov ERR1022431, a genome-scale metabolic model of Lachnospiraceae nov ERR1022431, version 2.01. It holds 3 reactions and 1 gene.
Reactions are grouped by the subsystem they have in other AGORA2 strains.

1. Aminobutyraldehyde Dehydrogenase (ABUTD), EC 1.2.1.-, 1.2.1.19, 1.2.1.3
   4-Aminobutanal + H2O + NAD+ => 4-Aminobutanoate + 2 H+ + NADH  (cytoplasm)
   Genes: ERR1022431.contigs.RAST.CDS.654

2. 4-Aminobutyraldehyde:nad[c]+ oxidoreductase (ABUTR), EC 1.2.1.3
   4-Aminobutanal + H2O + NADP+ <=> 4-Aminobutanoate + 2 H+ + NADPH  (cytoplasm)
   Genes: ERR1022431.contigs.RAST.CDS.654

3. Beta-Aminopropion Aldehyde:NAD+ Oxidoreductase (BAMPPALDOX)
   beta-Aminopropion aldehyde + H2O + NAD+ => beta-alanine + 2 H+ + NADH  (cytoplasm)
   Genes: ERR1022431.contigs.RAST.CDS.654